# Chemical carcinogenesis - reactive oxygen species - Felis catus (domestic cat)
KEGG pathway fca05208
Organism: Felis catus (domestic cat) (Eukaryotes > Animals > Mammals > Carnivora)
The steps and any description are KEGG's general ones. This genome's genes are matched to them by orthology.
Class: Human Diseases > Cancer: overview

It is well established that cancer is a multi-step process which involves initiation, promotion and progression. Chemical carcinogens can alter any of these processes to induce their carcinogenic effects. In the majority of instances, chemical carcinogens, directly or after xenobiotic metabolism, induce DNA damage and act in a 'genotoxic' manner. There is, however, a group of carcinogens that induce cancer via nongenotoxic mechanisms. The biochemical modes of action for nongenotoxic carcinogens are diverse, one example of which is induction of oxidative stress. Trace metals and organic xenobiotics are typical classes of environmental pollutants with prooxidant effects. Trace metals generate reactive oxygen species (ROS) depending on their ability to lose electrons and catalyze Haber Weiss and Fenton reactions. ROS are also generated due to induction of various cytochrome P450 isoenzymes during detoxification of chemical carcinogens. Increased ROS generation often has been linked to DNA damage that can lead to mutations and may, therefore, play an important role in the initiation and progression of multistage carcinogenesis. Besides causing DNA damage, ROS further induce multiple intracellular signaling pathways, notably NF-kappa B, JNK/SAPK/p38, as well as Erk/MAPK. These signaling routes can lead to transcriptional induction of target genes that could promote proliferation or confer apoptosis resistance to exposed cells.

[Interactions and regulation (reference wiring, genes placed by orthology)]
Methanearsonous acid inhibits SDHA group (SDHA, SDHB, SDHC, SDHD, 111557658 [SDHD]) and COX3 group (COX3, COX1, COX2, COX4I2, COX5B, COX6A2, COX7A1, COX7A2L, COX7A2, COX7B2, COX8A, 101089914 [COX4], 101081808 [COX5A], 123386183 [COX5A], 102899476 [COX5B], 101095773 [COX6A], 101097447 [COX6B], 101100266 [COX6B], 105261211 [COX6B], 109496610 [COX6B], 111559153 [COX6B], 101096876 [COX6C], 101085531 [COX7B], 102899183 [COX7C]).
Dimethylarsinous acid inhibits SDHA group.
Cadmium inhibits CYTB group (CYTB, CYC1, UQCRC1, UQCRC2, UQCRH, UQCRQ, UQCR10, UQCR11, 101094311 [UQCRFS1], 101090590 [QCR7], 102900799 [QCR10]).
Cadmium indirectly represses expression of SOD1/101089258 [SOD1].
DDT indirectly inhibits SOD1/101089258 [SOD1].
Lead inhibits SOD1/101089258 [SOD1] and CAT.
Benzo[a]pyrene activates AHR/101101073 [AHR].
AHR/101101073 [AHR] induces expression of CYP1A1 and CYP1B1.
2,3,7,8-Tetrachlorodibenzodioxin activates AHR/101101073 [AHR].
2,2',4,4'-Tetrabromodiphenyl ether indirectly induces expression of the complex of NOX4 + CYBA.
The complex of NOX4 + CYBA activates Superoxide.
4-(N-Nitrosomethylamino)-1-(3-pyridyl)-1-butanone indirectly induces expression of the complex of CYBA + NCF1 + NCF2 + NOX1.
The complex of CYBA + NCF1 + NCF2 + NOX1 activates Superoxide.
EGF activates EGFR.
EGFR activates GRB2 and PIK3R1 group (PIK3R1, PIK3R3, PIK3R2, PIK3CB, PIK3CD, PIK3CA).
GRB2 activates SOS2/SOS1.
SOS2/SOS1 activates HRAS/KRAS/NRAS.
HRAS/KRAS/NRAS activates BRAF/RAF1/ARAF and MAPK13 group (MAPK13, MAPK14, MAPK11, MAPK12).
BRAF/RAF1/ARAF activates MAP2K1/MAP2K2 by phosphorylation.
MAP2K1/MAP2K2 activates MAPK1/MAPK3 by phosphorylation.
MAPK1/MAPK3 activates JUN/FOS.
MAPK13 group activates JUN/FOS.
PIK3R1 group activates RAC1.
PIK3R1 group activates Phosphatidylinositol-3,4,5-trisphosphate.
RAC1 activates the complex of CYBA + NCF1 + NCF2 + NOX1.
Phosphatidylinositol-3,4,5-trisphosphate inhibits PTEN by dephosphorylation.
Phosphatidylinositol-3,4,5-trisphosphate activates AKT2/AKT1/AKT3 and PDPK1.
AKT2/AKT1/AKT3 inhibits FOXO3 and BAD by phosphorylation.
PDPK1 activates AKT2/AKT1/AKT3 by phosphorylation.
HGF activates MET.
MET activates PIK3R1 group and GRB2.
Benzo[a]pyrene indirectly induces expression of the complex of CYBA + NCF1 + NCF2 + NOX1.
Reactive oxygen species inhibits PTEN, PTPN1, PTPRJ group (PTPRJ, ACP1, PTPN11, 101082222 [PTPN11]) and KEAP1.
Reactive oxygen species activates MAP3K5, CHUK/IKBKB/IKBKG, PLD1/PLD2, MAP3K14 and HIF1A.
MAP3K5 activates MAP2K4/MAP2K7 and MAPK13 group.
MAP2K4/MAP2K7 activates MAPK9/MAPK8/MAPK10 by phosphorylation.
MAPK9/MAPK8/MAPK10 activates JUN/FOS.
PTPN1 inhibits MET by dephosphorylation.
PTPRJ group inhibits SRC and PTK2.
SRC activates ABL1/ABL2.
SRC activates PRKCD by phosphorylation.
PRKCD activates PRKD1/PRKD2/PRKD3 by phosphorylation.
PRKD1/PRKD2/PRKD3 activates CHUK/IKBKB/IKBKG.
CHUK/IKBKB/IKBKG phosphorylates NFKBIA.
ABL1/ABL2 activates PRKD1/PRKD2/PRKD3 by phosphorylation.
MAP3K14 activates RELA/NFKB1.
PLD1/PLD2 activates PRKD1/PRKD2/PRKD3.
KEAP1 inhibits NFE2L2.
NFE2L2 induces expression of NQO1, HMOX1 and AKR1A1/AKR1C3.
The complex of HIF1A + ARNT induces expression of VEGFA.

[Genes]
AKR1A1 (101091464): alcohol dehydrogenase [NADP(+)] [K00002; EC 1.1.1.2]
101083875: carbonyl reductase [NADPH] 1-like [K00079; EC 1.1.1.184, 1.1.1.189, 1.1.1.197]
101084134: carbonyl reductase [NADPH] 1-like [K00079; EC 1.1.1.184, 1.1.1.189, 1.1.1.197]
101084388: LOW QUALITY PROTEIN: carbonyl reductase [NADPH] 1 [K00079; EC 1.1.1.184, 1.1.1.189, 1.1.1.197]
102901316: carbonyl reductase [NADPH] 1-like [K00079; EC 1.1.1.184, 1.1.1.189, 1.1.1.197]
105260891: carbonyl reductase [NADPH] 1-like [K00079; EC 1.1.1.184, 1.1.1.189, 1.1.1.197]
SDHA (751619): succinate dehydrogenase [ubiquinone] flavoprotein subunit, mitochondrial isoform X1 [K00234; EC 1.3.5.1]
SDHB (751617): succinate dehydrogenase [ubiquinone] iron-sulfur subunit, mitochondrial isoform X1 [K00235; EC 1.3.5.1]
SDHC (101087808): succinate dehydrogenase cytochrome b560 subunit, mitochondrial [K00236]
SDHD (101095280): succinate dehydrogenase [ubiquinone] cytochrome b small subunit, mitochondrial isoform X1 [K00237]
111557658: LOW QUALITY PROTEIN: succinate dehydrogenase [ubiquinone] cytochrome b small subunit [K00237]
NQO1 (101097859): NAD(P)H dehydrogenase [quinone] 1 [K00355; EC 1.6.5.2]
101094311: cytochrome b-c1 complex subunit Rieske [K00411; EC 7.1.1.8]
CYTB (807931): cytochrome b [K00412]
CYC1 (101094239): cytochrome c1 [K00413]
UQCRC1 (101089499): cytochrome b-c1 complex subunit 1 [K00414]
UQCRC2 (101101684): cytochrome b-c1 complex subunit 2 [K00415]
UQCRH (101095032): cytochrome b-c1 complex subunit 6 [K00416]
101090590: cytochrome b-c1 complex subunit 7 [K00417]
UQCRQ (101096871): cytochrome b-c1 complex subunit 8 [K00418]
UQCR10 (105261050): cytochrome b-c1 complex subunit 9 isoform X1 [K00419]
UQCR11 (101086703): cytochrome b-c1 complex subunit 10 [K00420]
102900799: ubiquinol-cytochrome c reductase subunit 10 [K00420]
HMOX1 (101092621): heme oxygenase 1 [K00510; EC 1.14.14.18]
GSTM3 (100169963): glutathione S-transferase Mu 3 [K00799; EC 2.5.1.18]
MGST3 (101080760): microsomal glutathione S-transferase 3 [K00799; EC 2.5.1.18]
101083114: glutathione S-transferase theta-3-like [K00799; EC 2.5.1.18]
101083370: glutathione S-transferase theta-1 isoform X1 [K00799; EC 2.5.1.18]
GSTT4 (101083623): glutathione S-transferase theta-4-like [K00799; EC 2.5.1.18]
101084793: glutathione S-transferase A4-like [K00799; EC 2.5.1.18]
GSTA4 (101085041): glutathione S-transferase A4 [K00799; EC 2.5.1.18]
GSTO2 (101090141): glutathione S-transferase omega-2 isoform X3 [K00799; EC 2.5.1.18]
MGST2 (101090936): microsomal glutathione S-transferase 2 [K00799; EC 2.5.1.18]
101092550: glutathione S-transferase theta-1-like [K00799; EC 2.5.1.18]
101092798: LOW QUALITY PROTEIN: glutathione S-transferase theta-2B-like [K00799; EC 2.5.1.18]
101096317: glutathione S-transferase A2 isoform X1 [K00799; EC 2.5.1.18]
GSTO1 (101097351): glutathione S-transferase omega-1 [K00799; EC 2.5.1.18]
MGST1 (101099565): microsomal glutathione S-transferase 1 isoform X1 [K00799; EC 2.5.1.18]
101100824: glutathione S-transferase Mu 4 [K00799; EC 2.5.1.18]
111560471: glutathione S-transferase A2-like [K00799; EC 2.5.1.18]
PIK3CB (101091892): LOW QUALITY PROTEIN: phosphatidylinositol 4,5-bisphosphate 3-kinase catalytic subunit beta isoform [K00922; EC 2.7.1.153]
PIK3CD (101094274): phosphatidylinositol 4,5-bisphosphate 3-kinase catalytic subunit delta isoform isoform X1 [K00922; EC 2.7.1.153]
PIK3CA (101097413): phosphatidylinositol 4,5-bisphosphate 3-kinase catalytic subunit alpha isoform [K00922; EC 2.7.1.153]
PTEN (101091813): phosphatidylinositol 3,4,5-trisphosphate 3-phosphatase and dual-specificity protein phosphatase PTEN isoform X1 [K01110; EC 3.1.3.16, 3.1.3.48, 3.1.3.67]
PLD1 (101084052): phospholipase D1 isoform X3 [K01115; EC 3.1.4.4]
PLD2 (101092214): phospholipase D2 [K01115; EC 3.1.4.4]
EPHX1 (101085519): epoxide hydrolase 1 [K01253; EC 3.3.2.9]
ATP8 (807940): ATP synthase F0 subunit 8 [K02125]
ATP6 (807932): ATP synthase F0 subunit 6 [K02126]
ATP5PB (101097006): ATP synthase F(0) complex subunit B1, mitochondrial [K02127]
ATP5MC3 (101097080): ATP synthase F(0) complex subunit C3, mitochondrial [K02128]
ATP5MC1 (101097110): ATP synthase F(0) complex subunit C1, mitochondrial [K02128]
ATP5MC2 (101100487): ATP synthase F(0) complex subunit C2, mitochondrial isoform X2 [K02128]
102901624: F-type H+-transporting ATPase subunit c [K02128]
109502991: F-type H+-transporting ATPase subunit c [K02128]
123381617: F-type H+-transporting ATPase subunit c [K02128]
123384428: F-type H+-transporting ATPase subunit c [K02128]
ATP5PF (101099742): ATP synthase-coupling factor 6, mitochondrial [K02131]
ATP5F1A (101101674): ATP synthase subunit alpha, mitochondrial [K02132]
ATP5F1B (101087245): ATP synthase subunit beta, mitochondrial [K02133; EC 7.1.2.2]
ATP5F1D (101085528): ATP synthase subunit delta, mitochondrial [K02134]
101093741: F-type H+-transporting ATPase subunit epsilon [K02135]
ATP5F1E (105260413): ATP synthase subunit epsilon, mitochondrial [K02135]
ATP5F1C (101080547): ATP synthase subunit gamma, mitochondrial isoform X1 [K02136]
ATP5PO (101087259): ATP synthase subunit O, mitochondrial [K02137]
ATP5PD (101097436): ATP synthase subunit d, mitochondrial [K02138]
BAD (768269): bcl2-associated agonist of cell death [K02158]
COX1 (807934): cytochrome c oxidase subunit I [K02256; EC 7.1.1.9]
COX2 (807936): cytochrome c oxidase subunit II [K02261]
COX3 (807933): cytochrome c oxidase subunit III [K02262]
101089914: cytochrome c oxidase subunit 4 isoform 1 [K02263]
COX4I2 (101096643): cytochrome c oxidase subunit 4 isoform 2 [K02263]
101081808: cytochrome c oxidase subunit 5A [K02264]
123386183: cytochrome c oxidase subunit 5a [K02264]
COX5B (101090761): cytochrome c oxidase subunit 5B [K02265]
102899476: cytochrome c oxidase subunit 5b [K02265]
101095773: cytochrome c oxidase subunit 6A1 [K02266]
COX6A2 (105261306): cytochrome c oxidase subunit 6A2 [K02266]
101097447: cytochrome c oxidase subunit 6B1-like [K02267]
101100266: cytochrome c oxidase subunit 6B1 [K02267]
105261211: cytochrome c oxidase subunit 6B2 [K02267]
109496610: cytochrome c oxidase subunit 6B1-like [K02267]
111559153: cytochrome c oxidase subunit 6B1-like [K02267]
101096876: cytochrome c oxidase subunit 6C [K02268]
COX7A1 (101083819): cytochrome c oxidase subunit 7A1 [K02270]
COX7A2L (101092350): cytochrome c oxidase subunit 7A-related protein [K02270]
COX7A2 (101093608): cytochrome c oxidase subunit 7A2, mitochondrial isoform X1 [K02270]
101085531: cytochrome c oxidase subunit 7B [K02271]
COX7B2 (101098629): cytochrome c oxidase subunit 7B2 [K02271]
102899183: cytochrome c oxidase subunit 7C [K02272]
COX8A (101096603): cytochrome c oxidase subunit 8A [K02273]
NFKB1 (100142683): nuclear factor NF-kappa-B p105 subunit isoform X1 [K02580]
PIK3R1 (100271864): phosphatidylinositol 3-kinase regulatory subunit alpha isoform X3 [K02649]
PIK3R3 (101093286): phosphatidylinositol 3-kinase regulatory subunit gamma isoform X1 [K02649]
PIK3R2 (101093586): phosphatidylinositol 3-kinase regulatory subunit beta [K02649]
HRAS (751103): GTPase HRas isoform X1 [K02833]
SOS2 (101088847): LOW QUALITY PROTEIN: son of sevenless homolog 2 [K03099]
SOS1 (101098862): son of sevenless homolog 1 isoform X1 [K03099]
CAT (101093891): catalase [K03781; EC 1.11.1.6]
ND1 (807939): NADH dehydrogenase subunit 1 [K03878; EC 7.1.1.2]
ND2 (807935): NADH dehydrogenase subunit 2 [K03879; EC 7.1.1.2]
ND3 (807938): NADH dehydrogenase subunit 3 [K03880; EC 7.1.1.2]
ND4 (807928): NADH dehydrogenase subunit 4 [K03881; EC 7.1.1.2]
ND4L (807937): NADH dehydrogenase subunit 4L [K03882; EC 7.1.1.2]
ND5 (807929): NADH dehydrogenase subunit 5 [K03883; EC 7.1.1.2]
ND6 (807930): NADH dehydrogenase subunit 6 [K03884; EC 7.1.1.2]
NDUFS1 (101100747): NADH-ubiquinone oxidoreductase 75 kDa subunit, mitochondrial [K03934; EC 7.1.1.2]
NDUFS2 (101088298): NADH dehydrogenase [ubiquinone] iron-sulfur protein 2, mitochondrial [K03935; EC 7.1.1.2]
NDUFS3 (101096914): NADH dehydrogenase [ubiquinone] iron-sulfur protein 3, mitochondrial [K03936; EC 7.1.1.2]
NDUFS4 (101089240): NADH dehydrogenase [ubiquinone] iron-sulfur protein 4, mitochondrial isoform X2 [K03937]
NDUFS5 (101094940): NADH dehydrogenase [ubiquinone] iron-sulfur protein 5 [K03938]
NDUFS6 (101101113): NADH dehydrogenase [ubiquinone] iron-sulfur protein 6, mitochondrial [K03939]
NDUFS7 (101096448): NADH dehydrogenase [ubiquinone] iron-sulfur protein 7, mitochondrial [K03940; EC 7.1.1.2]
NDUFS8 (101094451): NADH dehydrogenase [ubiquinone] iron-sulfur protein 8, mitochondrial isoform X2 [K03941; EC 7.1.1.2]
NDUFV1 (101093395): NADH dehydrogenase [ubiquinone] flavoprotein 1, mitochondrial [K03942; EC 7.1.1.2]
NDUFV2 (101080579): NADH dehydrogenase [ubiquinone] flavoprotein 2, mitochondrial [K03943; EC 7.1.1.2]
NDUFV3 (101084817): NADH dehydrogenase [ubiquinone] flavoprotein 3, mitochondrial [K03944]
101085348: NADH dehydrogenase (ubiquinone) 1 alpha subcomplex subunit 1 [K03945]
NDUFA1 (101085609): NADH dehydrogenase [ubiquinone] 1 alpha subcomplex subunit 1 [K03945]
NDUFA2 (101096376): NADH dehydrogenase [ubiquinone] 1 alpha subcomplex subunit 2 [K03946]
NDUFA3 (101081685): NADH dehydrogenase [ubiquinone] 1 alpha subcomplex subunit 3 isoform X2 [K03947]
COXFA4L2 (101091711): NADH dehydrogenase [ubiquinone] 1 alpha subcomplex subunit 4-like 2 [K03948]
101093612: NADH dehydrogenase (ubiquinone) 1 alpha subcomplex subunit 4 [K03948]
COXFA4 (101099952): cytochrome c oxidase subunit NDUFA4 [K03948]
NDUFA5 (101092508): NADH dehydrogenase [ubiquinone] 1 alpha subcomplex subunit 5 isoform X1 [K03949]
NDUFA6 (101084209): NADH dehydrogenase [ubiquinone] 1 alpha subcomplex subunit 6 [K03950]
NDUFA7 (101091174): NADH dehydrogenase [ubiquinone] 1 alpha subcomplex subunit 7 [K03951]
NDUFA8 (101091412): NADH dehydrogenase [ubiquinone] 1 alpha subcomplex subunit 8 [K03952]
NDUFA9 (101092862): NADH dehydrogenase [ubiquinone] 1 alpha subcomplex subunit 9, mitochondrial [K03953]
NDUFA10 (101093631): NADH dehydrogenase [ubiquinone] 1 alpha subcomplex subunit 10, mitochondrial isoform X1 [K03954]
NDUFAB1 (101099010): acyl carrier protein, mitochondrial [K03955]
NDUFA11 (101093917): NADH dehydrogenase [ubiquinone] 1 alpha subcomplex subunit 11 [K03956]
NDUFB1 (101086911): NADH dehydrogenase [ubiquinone] 1 beta subcomplex subunit 1 [K03957]
123380058: NADH dehydrogenase (ubiquinone) 1 beta subcomplex subunit 1 [K03957]
NDUFB2 (101082389): NADH dehydrogenase [ubiquinone] 1 beta subcomplex subunit 2, mitochondrial [K03958]
NDUFB3 (101093382): NADH dehydrogenase [ubiquinone] 1 beta subcomplex subunit 3 isoform X2 [K03959]
NDUFB4 (101089135): NADH dehydrogenase [ubiquinone] 1 beta subcomplex subunit 4 isoform X2 [K03960]
NDUFB5 (101090177): NADH dehydrogenase [ubiquinone] 1 beta subcomplex subunit 5, mitochondrial [K03961]
NDUFB6 (101096614): NADH dehydrogenase [ubiquinone] 1 beta subcomplex subunit 6 [K03962]
NDUFB7 (101091850): NADH dehydrogenase [ubiquinone] 1 beta subcomplex subunit 7 [K03963]
NDUFB8 (101091655): NADH dehydrogenase [ubiquinone] 1 beta subcomplex subunit 8, mitochondrial isoform X1 [K03964]
NDUFB9 (101085859): NADH dehydrogenase [ubiquinone] 1 beta subcomplex subunit 9 [K03965]
NDUFB10 (101083475): NADH dehydrogenase [ubiquinone] 1 beta subcomplex subunit 10 [K03966]
NDUFC1 (101091693): NADH dehydrogenase [ubiquinone] 1 subunit C1, mitochondrial [K03967]
NDUFC2 (101080736): NADH dehydrogenase [ubiquinone] 1 subunit C2 [K03968]
AKR1C3 (100510801): prostaglandin F synthase 1 isoform X1 [K04119; EC 1.1.1.51, 1.1.1.188, 1.1.1.213, 1.1.1.357]
EGF (493978): pro-epidermal growth factor precursor [K04357]
EGFR (100510799): epidermal growth factor receptor isoform X1 [K04361; EC 2.7.10.1]
GRB2 (101099916): growth factor receptor-bound protein 2 isoform X1 [K04364]
BRAF (101092346): serine/threonine-protein kinase B-raf isoform X4 [K04365; EC 2.7.11.1]
RAF1 (101096047): RAF proto-oncogene serine/threonine-protein kinase isoform X2 [K04366; EC 2.7.11.1]
MAP2K1 (101081387): dual specificity mitogen-activated protein kinase kinase 1 isoform X2 [K04368; EC 2.7.12.2]
MAP2K2 (101100281): dual specificity mitogen-activated protein kinase kinase 2 isoform X1 [K04369; EC 2.7.12.2]
MAPK1 (101087614): mitogen-activated protein kinase 1 [K04371; EC 2.7.11.24]
MAPK3 (101087958): mitogen-activated protein kinase 3 [K04371; EC 2.7.11.24]
FOS (493935): proto-oncogene c-Fos [K04379]
RAC1 (101101277): ras-related C3 botulinum toxin substrate 1 isoform X1 [K04392]
MAP3K5 (101082912): mitogen-activated protein kinase kinase kinase 5 isoform X1 [K04426; EC 2.7.11.25]
MAP2K4 (101086432): dual specificity mitogen-activated protein kinase kinase 4 isoform X1 [K04430; EC 2.7.12.2]
MAP2K7 (101095157): dual specificity mitogen-activated protein kinase kinase 7 isoform X1 [K04431; EC 2.7.12.2]
MAPK9 (101084765): mitogen-activated protein kinase 9 isoform X1 [K04440; EC 2.7.11.24]
MAPK8 (101091310): mitogen-activated protein kinase 8 isoform X1 [K04440; EC 2.7.11.24]
MAPK10 (101101463): mitogen-activated protein kinase 10 isoform X1 [K04440; EC 2.7.11.24]
MAPK13 (101091536): mitogen-activated protein kinase 13 isoform X1 [K04441; EC 2.7.11.24]
MAPK14 (101101135): mitogen-activated protein kinase 14 isoform X1 [K04441; EC 2.7.11.24]
MAPK11 (105260786): mitogen-activated protein kinase 11 isoform X1 [K04441; EC 2.7.11.24]
MAPK12 (111556320): mitogen-activated protein kinase 12 [K04441; EC 2.7.11.24]
JUN (101097261): transcription factor AP-1 [K04448]
AKT2 (100499544): RAC-beta serine/threonine-protein kinase isoform X1 [K04456; EC 2.7.11.1]
AKT1 (101087931): RAC-alpha serine/threonine-protein kinase [K04456; EC 2.7.11.1]
AKT3 (101092818): RAC-gamma serine/threonine-protein kinase isoform X2 [K04456; EC 2.7.11.1]
MAP3K14 (101083468): mitogen-activated protein kinase kinase kinase 14 [K04466; EC 2.7.11.25]
CHUK (101095617): inhibitor of nuclear factor kappa-B kinase subunit alpha isoform X1 [K04467; EC 2.7.11.10]
SOD2 (101096985): superoxide dismutase [Mn], mitochondrial [K04564; EC 1.15.1.1]
101089258: superoxide dismutase, Cu-Zn family [K04565; EC 1.15.1.1]
SOD1 (101091804): superoxide dismutase [Cu-Zn] [K04565; EC 1.15.1.1]
NFKBIA (101090622): NF-kappa-B inhibitor alpha [K04734]
RELA (101096604): transcription factor p65 [K04735]
MET (493669): hepatocyte growth factor receptor precursor [K05099; EC 2.7.10.1]
VEGFA (493845): vascular endothelial growth factor A precursor [K05448]
HGF (493705): hepatocyte growth factor precursor [K05460]
NFE2L2 (101098812): nuclear factor erythroid 2-related factor 2 isoform X2 [K05638]
PTPN1 (101099626): tyrosine-protein phosphatase non-receptor type 1 isoform X1 [K05696; EC 3.1.3.48]
PTPRJ (101086598): receptor-type tyrosine-protein phosphatase eta [K05698; EC 3.1.3.48]
SRC (101100378): proto-oncogene tyrosine-protein kinase Src isoform X3 [K05704; EC 2.7.10.2]
PTK2 (101095952): focal adhesion kinase 1 isoform X1 [K05725; EC 2.7.10.2]
VDAC1 (101098515): voltage-dependent anion-selective channel protein 1 [K05862]
102899304: LOW QUALITY PROTEIN: voltage-dependent anion-selective channel protein 1-like [K05862]
SLC25A5 (101082635): ADP/ATP translocase 2 [K05863]
SLC25A31 (101086294): ADP/ATP translocase 4 [K05863]
101095941: solute carrier family 25 (mitochondrial adenine nucleotide translocator), member 4/5/6/31 [K05863]
SLC25A4 (101096309): ADP/ATP translocase 1 [K05863]
SLC25A6 (101100868): ADP/ATP translocase 3 [K05863]
111558717: ADP/ATP translocase 2 [K05863]
PRKCD (101087716): protein kinase C delta type [K06068; EC 2.7.11.13]
PRKD1 (101080543): serine/threonine-protein kinase D1 isoform X1 [K06070; EC 2.7.11.13]
PRKD2 (101100101): serine/threonine-protein kinase D2 isoform X2 [K06070; EC 2.7.11.13]
PRKD3 (101100883): serine/threonine-protein kinase D3 [K06070; EC 2.7.11.13]
PDPK1 (101101686): 3-phosphoinositide-dependent protein kinase 1 isoform X2 [K06276; EC 2.7.11.1]
ABL1 (101087622): tyrosine-protein kinase ABL1 isoform X1 [K06619; EC 2.7.10.2]
IKBKB (100142682): inhibitor of nuclear factor kappa-B kinase subunit beta isoform X2 [K07209; EC 2.7.11.10]
IKBKG (101086544): NF-kappa-B essential modulator isoform X1 [K07210]
101082222: tyrosine-protein phosphatase non-receptor type 11 [K07293; EC 3.1.3.48]
PTPN11 (101085500): tyrosine-protein phosphatase non-receptor type 11 isoform X1 [K07293; EC 3.1.3.48]
CYP1A1 (554347): cytochrome P450 1A1 [K07408; EC 1.14.14.1]
CYP1A2 (554345): cytochrome P450 1A2 precursor [K07409; EC 1.14.14.1]
CYP1B1 (101099873): cytochrome P450 1B1 [K07410; EC 1.14.14.1]
CYP2E1 (554227): cytochrome P450 2E2 [K07415; EC 1.14.14.-]
CYP2E1 (554344): cytochrome P450 2E1 [K07415; EC 1.14.14.-]
CYP2F1 (101087438): cytochrome P450 2F5 isoform X1 [K07416; EC 1.14.14.1]
AS3MT (101085409): arsenite methyltransferase [K07755; EC 2.1.1.137]
KRAS (751104): GTPase KRas [K07827]
NRAS (751105): GTPase NRas [K07828]
NOX1 (101086376): LOW QUALITY PROTEIN: NADPH oxidase 1 [K08008]
CYBA (101091745): cytochrome b-245 light chain [K08009]
NCF2 (101088712): neutrophil cytosol factor 2 isoform X1 [K08010]
NCF1 (101098840): neutrophil cytosol factor 1 isoform X1 [K08011]
HIF1A (101083686): hypoxia-inducible factor 1-alpha [K08268]
EPHX2 (101092355): bifunctional epoxide hydrolase 2 [K08726; EC 3.3.2.10, 3.1.3.76]
ARAF (101089839): serine/threonine-protein kinase A-Raf [K08845; EC 2.7.11.1]
ABL2 (101080757): LOW QUALITY PROTEIN: Abelson tyrosine-protein kinase 2 [K08887; EC 2.7.10.2]
AHR (101084947): aryl hydrocarbon receptor isoform X1 [K09093]
101101073: aryl hydrocarbon receptor-like isoform X1 [K09093]
ARNT (101093627): aryl hydrocarbon receptor nuclear translocator isoform X1 [K09097]
FOXO3 (101081548): forkhead box protein O3 [K09408]
PPIF (101099589): peptidyl-prolyl cis-trans isomerase F, mitochondrial isoform X5 [K09565; EC 5.2.1.8]
KEAP1 (101091260): kelch-like ECH-associated protein 1 [K10456]
NDUFB11 (101097623): NADH dehydrogenase [ubiquinone] 1 beta subcomplex subunit 11, mitochondrial [K11351]
NDUFA12 (101081479): NADH dehydrogenase [ubiquinone] 1 alpha subcomplex subunit 12 [K11352]
NDUFA13 (101100189): NADH dehydrogenase [ubiquinone] 1 alpha subcomplex subunit 13 [K11353]
LPO (101083378): lactoperoxidase [K12550; EC 1.11.1.7]
ACP1 (101092352): low molecular weight phosphotyrosine protein phosphatase isoform X1 [K14394; EC 3.1.3.2, 3.1.3.48]
111560215: solute carrier family 26 (sulfate anion transporter), member 1 [K14700]
SLC26A2 (101087205): solute carrier family 26 (sulfate anion transporter), member 2 [K14701]
SLC26A9 (101087807): solute carrier family 26 (sulfate anion transporter), member 9 [K14706]
VDAC2 (101092793): voltage-dependent anion-selective channel protein 2 [K15040]
VDAC3 (101099117): voltage-dependent anion-selective channel protein 3 isoform X1 [K15041]
102902352: LOW QUALITY PROTEIN: voltage-dependent anion-selective channel protein 3-like [K15041]
NOX4 (101089891): NADPH oxidase 4 isoform X3 [K21423; EC 1.6.3.-]
EPHX3 (101099782): epoxide hydrolase 3 [K22368; EC 3.3.2.10]
EPHX4 (101096907): epoxide hydrolase 4 [K22369; EC 3.3.-.-]
